# Protein homeostasis > ubiquitin-proteasome system > ubiquitin-fold protein conjugation > Cullin-based ubiquitylation complexes > CUL4-DDB1 E3 ubiquitin ligase complexes

Organism: Oryza sativa ssp. indica
Source: MapMan bin assignment (PLAZA 5.0)

Protein homeostasis > ubiquitin-proteasome system > ubiquitin-fold protein conjugation > Cullin-based ubiquitylation complexes > CUL4-DDB1 E3 ubiquitin ligase complexes > scaffold component CUL4 (1):
OsR498G0307172900.01

Protein homeostasis > ubiquitin-proteasome system > ubiquitin-fold protein conjugation > Cullin-based ubiquitylation complexes > CUL4-DDB1 E3 ubiquitin ligase complexes > core adapter component DDB1 (1):
- OsR498G0511445100.01

Protein homeostasis > ubiquitin-proteasome system > ubiquitin-fold protein conjugation > Cullin-based ubiquitylation complexes > CUL4-DDB1 E3 ubiquitin ligase complexes > COP10-DET1 module (2):
- OsR498G0101041900.01
- OsR498G0100017400.01

Protein homeostasis > ubiquitin-proteasome system > ubiquitin-fold protein conjugation > Cullin-based ubiquitylation complexes > CUL4-DDB1 E3 ubiquitin ligase complexes > substrate adaptor activities (8):
OsR498G0613325800.01, OsR498G1018862000.01, OsR498G0305353100.01, OsR498G1019128500.01, OsR498G0204846000.01, OsR498G0305720700.01, OsR498G0511371600.01, OsR498G0101926500.01

Identifier: 19.2.2.8.3
Parent bin: Protein homeostasis > ubiquitin-proteasome system > ubiquitin-fold protein conjugation > Cullin-based ubiquitylation complexes
Child terms with annotated genes: Protein homeostasis > ubiquitin-proteasome system > ubiquitin-fold protein conjugation > Cullin-based ubiquitylation complexes > CUL4-DDB1 E3 ubiquitin ligase complexes > scaffold component CUL4 (1); Protein homeostasis > ubiquitin-proteasome system > ubiquitin-fold protein conjugation > Cullin-based ubiquitylation complexes > CUL4-DDB1 E3 ubiquitin ligase complexes > core adapter component DDB1 (1); Protein homeostasis > ubiquitin-proteasome system > ubiquitin-fold protein conjugation > Cullin-based ubiquitylation complexes > CUL4-DDB1 E3 ubiquitin ligase complexes > COP10-DET1 module (2); Protein homeostasis > ubiquitin-proteasome system > ubiquitin-fold protein conjugation > Cullin-based ubiquitylation complexes > CUL4-DDB1 E3 ubiquitin ligase complexes > substrate adaptor activities (8)
